Xylan degradation in Cytophaga hutchinsonii ATCC 33406

Class: Glycan degradation. Proteins placed by automatic annotation (unreviewed entries).

Other members. Genes: CHU_2379 (A0A6N4STD6)
